L-arginine biosynthesis in Pararhodospirillum photometricum DSM 122

Class: Amino-acid biosynthesis. Proteins placed by automatic annotation (unreviewed entries).

Sub-pathway: N(2)-acetyl-L-ornithine from L-glutamate
Step 1 of 4: amino-acid N-acetyltransferase (EC 2.3.1.1); glutamate N-acetyltransferase (EC 2.3.1.35). Genes: argJ (RSPPHO_00411, H6SNW5)
  L-glutamate + acetyl-CoA = N-acetyl-L-glutamate + CoA + H(+) [RHEA:24292]
  N(2)-acetyl-L-ornithine + L-glutamate = N-acetyl-L-glutamate + L-ornithine [RHEA:15349]
Step 2 of 4: acetylglutamate kinase (EC 2.7.2.8). Genes: argB (RSPPHO_01812, H6SKC3)
  N-acetyl-L-glutamate + ATP = N-acetyl-L-glutamyl 5-phosphate + ADP [RHEA:14629]
Step 3 of 4: N-acetyl-gamma-glutamyl-phosphate reductase (EC 1.2.1.38). Genes: argC (RSPPHO_02136, H6SL97)
  N-acetyl-L-glutamate 5-semialdehyde + phosphate + NADP(+) = N-acetyl-L-glutamyl 5-phosphate + NADPH + H(+) [RHEA:21588]
Step 4 of 4: acetylornithine transaminase (EC 2.6.1.11). Genes: argD (RSPPHO_03099, H6SR03)
  N(2)-acetyl-L-ornithine + 2-oxoglutarate = N-acetyl-L-glutamate 5-semialdehyde + L-glutamate [RHEA:18049]

Sub-pathway: carbamoyl phosphate from bicarbonate
Step 1 of 1: carbamoyl-phosphate synthase (glutamine-hydrolyzing) (EC 6.3.5.5). Genes: carA (RSPPHO_03169, H6SR73)
  hydrogencarbonate + L-glutamine + 2 ATP + H2O = carbamoyl phosphate + L-glutamate + 2 ADP + phosphate + 2 H(+) [RHEA:18633]
  L-glutamine + H2O = L-glutamate + NH4(+) [RHEA:15889]
Step 1 of 1: carbamoyl-phosphate synthase (glutamine-hydrolyzing) (EC 6.3.5.5); carbamoyl-phosphate synthase (ammonia) (EC 6.3.4.16). Genes: carB (RSPPHO_03168, H6SR72)
  hydrogencarbonate + L-glutamine + 2 ATP + H2O = carbamoyl phosphate + L-glutamate + 2 ADP + phosphate + 2 H(+) [RHEA:18633]
  hydrogencarbonate + NH4(+) + 2 ATP = carbamoyl phosphate + 2 ADP + phosphate + 2 H(+) [RHEA:18029]

Sub-pathway: L-arginine from L-ornithine and carbamoyl phosphate
Step 2 of 3: argininosuccinate synthase (EC 6.3.4.5). Genes: argG (RSPPHO_02926, H6SPM7)
  L-citrulline + L-aspartate + ATP = 2-(N(omega)-L-arginino)succinate + AMP + diphosphate + H(+) [RHEA:10932]
Step 3 of 3: argininosuccinate lyase (EC 4.3.2.1). Genes: argH (RSPPHO_02141, H6SLA2)
  2-(N(omega)-L-arginino)succinate = fumarate + L-arginine [RHEA:24020]
